# Acylcarnitine 10-Hydroxydodecanoylcarnitine (SMP0124092, PW125548)

Organism: Homo sapiens
Category: Metabolite Pathway / Metabolic

## Summary
10-Hydroxydodecanoylcarnitine is an acylcarnitine. The general role of acylcarnitines is to transport acyl-groups, organic acids and fatty acids, from the cytoplasm into the mitochondria so that they can be broken down to produce energy. As part of this process, 10-hydroxydodecanoic acid is first transported into the cell via the long-chain fatty acid transport protein 1 (FATP1). Once inside the cell it undergoes a reaction to form an acyl-CoA derivative called 10-hydroxydodecanoyl-CoA. This reaction is facilitated by the long-chain fatty-acid CoA ligase 1 protein, which adds a CoA moiety to appropriate acyl groups. Many acyl-CoA groups will then further react with other zwitterionic compounds such as carnitine (to form acylcarnitines) and amino acids (to form acyl amides). The carnitine needed to form acylcarnitines inside the cell is transported into the cell by the organic cation/carnitine transporter 2. In forming an acylcarnitine derivative, 10-hydroxydodecanoyl-CoA reacts with L-carnitine to form 10-hydroxydodecanoylcarnitine. This reaction is catalyzed by carnitine O-palmitoyltransferase. This enzyme resides in the mitochondrial outer membrane. While this reaction takes place, the 10-hydroxydodecanoylcarnitine is moved into the mitochondrial intermembrane space. Following the reaction, the newly synthesized acylcarnitine is transported into the mitochondrial matrix by a mitochondrial carnitine/acylcarnitine carrier protein found in the mitochondrial inner membrane. Once in the matrix, 10-hydroxydodecanoylcarnitine can react with the carnitine O-palmitoyltransferase 2 enzyme found in the mitochondrial inner membrane to once again form 10-hydroxydodecanoyl-CoA and L-carnitine. 10-Hydroxydodecanoyl-CoA then enters into the mitochondrial beta-oxidation pathway to form aceytl-CoA. Acetyl-CoA can go on to enter the TCA cycle, or it can react with L-carnitine to form L-acetylcarnitine in a reaction catalyzed by Carnitine O-acetyltransferase. This reaction can occur in both directions, and L-acetylcarnitine and CoA can react to form acetyl-CoA and L-carnitine in certain circumstances. Finally, acetyl-CoA in the cytosol can be catalyzed by acetyl-CoA carboxylase 1 to form malonyl-CoA, which inhibits the action of carnitine O-palmitoyltransferase 1, thereby preventing 10-hydroxydodecanoylcarnitine from forming and thereby preventing it from being transported into the mitochondria.

## Reactions among these elements
1. Malonyl-CoA => Acetyl-CoA + Carbon dioxide; catalyst: Malonyl-CoA decarboxylase, mitochondrial (MLYCD)
2. Acetyl-CoA + L-Carnitine <=> L-Acetylcarnitine + Coenzyme A; catalyst: Carnitine O-acetyltransferase (CRAT)
3. L-Acetylcarnitine + L-Carnitine => Acetyl-CoA + Coenzyme A; catalyst: Carnitine O-acetyltransferase (CRAT)
4. Acetyl-CoA => Malonyl-CoA; catalyst: Acetyl-CoA carboxylase 1 (ACACA)

## Proteins
Carnitine O-palmitoyltransferase 1, liver isoform (CPT1A, P50416); Long-chain fatty acid transport protein 1 (SLC27A1, Q6PCB7); Mitochondrial carnitine/acylcarnitine carrier protein (SLC25A20, O43772); Long-chain-fatty-acid--CoA ligase 1 (ACSL1, P33121); Acetyl-CoA carboxylase 1 (ACACA, Q13085); Malonyl-CoA decarboxylase, mitochondrial (MLYCD, O95822); Carnitine O-palmitoyltransferase 2, mitochondrial (CPT2, P23786); Carnitine O-acetyltransferase (CRAT, P43155); Transporter

## Genes in the diagram
SLC22A5

## Compounds and other labels in the diagram
Acetyl-CoA; Adenosine monophosphate; Adenosine triphosphate; Biotin; Carbon dioxide; Coenzyme A; Fatty Acids; L-Acetylcarnitine; L-Carnitine; Magnesium; Malonyl-CoA; Manganese; Pyrophosphate

## References
PMID 1607358, PMID 8584017, PMID 14702039, PMID 12189492, PMID 7892212